D-alanine biosynthesis in Capnocytophaga felis

Class: Amino-acid biosynthesis. Proteins placed by automatic annotation (unreviewed entries).

Sub-pathway: D-alanine from L-alanine
Step 1 of 1: alanine racemase (EC 5.1.1.1). Genes: RCZ01_20090 (A0A5M4BBT6)
  L-alanine = D-alanine [RHEA:20249]
